Organism: Cucumis sativus L.
Source: MapMan bin assignment (PLAZA 5.0)

Genes assigned to this bin (1):
- CsaV3_5G002370

MapMan bin: Protein homeostasis > ubiquitin-proteasome system > ubiquitin-fold protein conjugation > SUMO conjugation (sumoylation) > SUMO chain-forming-ligase E4 enzyme (PIAL)
Identifier: 19.2.2.2.5
Parent bin: Protein homeostasis > ubiquitin-proteasome system > ubiquitin-fold protein conjugation > SUMO conjugation (sumoylation)
